A KEGG organism pathway
Organism: Chloracidobacterium sp. MS 40/45 (Prokaryotes > Bacteria > Acidobacteriota > Chloracidobacterium)
Derived from the reference map by orthology, which does not show that the pathway is active here.

## Reaction sequence 1
(1) alpha-D-Glucose => alpha-D-Glucose 6-phosphate. ATP + alpha-D-Glucose <=> ADP + alpha-D-Glucose 6-phosphate (R01786, EC 2.7.1.2). Catalysed by glucokinase: glk (J8C02_05985). Alternatively: Polyphosphate + alpha-D-Glucose <=> Polyphosphate + alpha-D-Glucose 6-phosphate (R02189, EC 2.7.1.63). Catalysed by polyphosphate glucokinase: J8C02_05990.
(2) alpha-D-Glucose 6-phosphate <=> D-Fructose 6-phosphate (R13199, EC 5.3.1.9). Catalysed by transaldolase / glucose-6-phosphate isomerase: J8C02_06295.
(3) D-Fructose 6-phosphate => D-Fructose 1,6-bisphosphate. ATP + D-Fructose 6-phosphate <=> ADP + D-Fructose 1,6-bisphosphate (R00756, EC 2.7.1.11). Catalysed by 6-phosphofructokinase 1: J8C02_13280; ATP-dependent phosphofructokinase / diphosphate-dependent phosphofructokinase: J8C02_09295.
(4) D-Fructose 1,6-bisphosphate <=> Glycerone phosphate + D-Glyceraldehyde 3-phosphate (R01068, EC 4.1.2.13). Catalysed by fructose-bisphosphate aldolase, class I: J8C02_08530.
(5) Glycerone phosphate <=> D-Glyceraldehyde 3-phosphate. D-Glyceraldehyde 3-phosphate <=> Glycerone phosphate (R01015, EC 5.3.1.1). Catalysed by triosephosphate isomerase (TIM): J8C02_10765.
(6) D-Glyceraldehyde 3-phosphate <=> 3-Phospho-D-glyceroyl phosphate. D-Glyceraldehyde 3-phosphate + Orthophosphate + NAD+ <=> 3-Phospho-D-glyceroyl phosphate + NADH + H+ (R01061, EC 1.2.1.12). Catalysed by glyceraldehyde 3-phosphate dehydrogenase (phosphorylating): gap (J8C02_11190).
(7) 3-Phospho-D-glyceroyl phosphate <=> 3-Phospho-D-glycerate. ATP + 3-Phospho-D-glycerate <=> ADP + 3-Phospho-D-glyceroyl phosphate (R01512, EC 2.7.2.3). Catalysed by phosphoglycerate kinase: J8C02_03595.
(8) 3-Phospho-D-glycerate <=> 2-Phospho-D-glycerate. 2-Phospho-D-glycerate <=> 3-Phospho-D-glycerate (R01518, EC 5.4.2.11). Catalysed by 2,3-bisphosphoglycerate-dependent phosphoglycerate mutase: J8C02_09920.
(9) 2-Phospho-D-glycerate <=> Phosphoenolpyruvate. 2-Phospho-D-glycerate <=> Phosphoenolpyruvate + H2O (R00658, EC 4.2.1.11). Catalysed by enolase 1/2/3: eno (J8C02_01920).
(10) Phosphoenolpyruvate => Pyruvate. ATP + Pyruvate <=> ADP + Phosphoenolpyruvate (R00200, EC 2.7.1.40). Catalysed by pyruvate kinase: pyk (J8C02_06700).

## Reaction sequence 2
(1) Oxaloacetate => Phosphoenolpyruvate. ATP + Oxaloacetate <=> ADP + Phosphoenolpyruvate + CO2 (R00341, EC 4.1.1.49). Catalysed by phosphoenolpyruvate carboxykinase (ATP): J8C02_03385.
(2) Phosphoenolpyruvate <=> 2-Phospho-D-glycerate. Reaction R00658 (eno), as in step 9 of reaction sequence 1.
(3) 2-Phospho-D-glycerate <=> 3-Phospho-D-glycerate. Reaction R01518 (J8C02_09920), as in step 8 of reaction sequence 1.
(4) 3-Phospho-D-glycerate <=> 3-Phospho-D-glyceroyl phosphate. Reaction R01512 (J8C02_03595), as in step 7 of reaction sequence 1.
(5) 3-Phospho-D-glyceroyl phosphate <=> D-Glyceraldehyde 3-phosphate. Reaction R01061 (gap), as in step 6 of reaction sequence 1.
(6) D-Glyceraldehyde 3-phosphate <=> Glycerone phosphate. Reaction R01015 (J8C02_10765), as in step 5 of reaction sequence 1.
(7) Glycerone phosphate + D-Glyceraldehyde 3-phosphate <=> D-Fructose 1,6-bisphosphate. Reaction R01068 (J8C02_08530), as in step 4 of reaction sequence 1.
(8) D-Fructose 1,6-bisphosphate => D-Fructose 6-phosphate. D-Fructose 1,6-bisphosphate + H2O <=> D-Fructose 6-phosphate + Orthophosphate (R00762, EC 3.1.3.11). Catalysed by fructose-1,6-bisphosphatase I: J8C02_13565; fructose-1,6-bisphosphatase II / sedoheptulose-1,7-bisphosphatase: glpX (J8C02_06025).

## Reaction sequence 3
(1) Pyruvate + Thiamin diphosphate => 2-(alpha-Hydroxyethyl)thiamine diphosphate. Pyruvate + Thiamin diphosphate <=> 2-(alpha-Hydroxyethyl)thiamine diphosphate + CO2 (R00014, EC 1.2.4.1). Catalysed by pyruvate dehydrogenase E1 component: aceE (J8C02_05650).
(2) 2-(alpha-Hydroxyethyl)thiamine diphosphate + Enzyme N6-(lipoyl)lysine <=> [Dihydrolipoyllysine-residue acetyltransferase] S-acetyldihydrolipoyllysine + Thiamin diphosphate (R03270, EC 1.2.4.1). Catalysed by pyruvate dehydrogenase E1 component: aceE.
(3) [Dihydrolipoyllysine-residue acetyltransferase] S-acetyldihydrolipoyllysine <=> Acetyl-CoA + Enzyme N6-(dihydrolipoyl)lysine. Acetyl-CoA + Enzyme N6-(dihydrolipoyl)lysine <=> CoA + [Dihydrolipoyllysine-residue acetyltransferase] S-acetyldihydrolipoyllysine (R02569, EC 2.3.1.12). Catalysed by pyruvate dehydrogenase E2 component (dihydrolipoyllysine-residue acetyltransferase): sucB (J8C02_03630).
- Alternative to steps 1-3: Pyruvate => Acetyl-CoA. Pyruvate + CoA + NAD+ <=> Acetyl-CoA + CO2 + NADH + H+ (R00209, EC 1.2.1.104). Catalysed by pyruvate dehydrogenase E1 component: aceE; dihydrolipoyl dehydrogenase: lpdA (J8C02_10980); pyruvate dehydrogenase E2 component (dihydrolipoyllysine-residue acetyltransferase): sucB. Alternatively: 2 Reduced ferredoxin + Acetyl-CoA + CO2 + 2 H+ <=> 2 Oxidized ferredoxin + Pyruvate + CoA (R01196, EC 1.2.7.11). Catalysed by 2-oxoglutarate/2-oxoacid ferredoxin oxidoreductase subunit alpha: J8C02_14335; 2-oxoglutarate/2-oxoacid ferredoxin oxidoreductase subunit beta: J8C02_14330.
(4) Enzyme N6-(dihydrolipoyl)lysine <=> Enzyme N6-(lipoyl)lysine. Enzyme N6-(dihydrolipoyl)lysine + NAD+ <=> Enzyme N6-(lipoyl)lysine + NADH + H+ (R07618, EC 1.8.1.4). Catalysed by dihydrolipoyl dehydrogenase: lpdA.

## Further reactions
- beta-D-Glucose => beta-D-Glucose 6-phosphate. ATP + beta-D-Glucose <=> ADP + beta-D-Glucose 6-phosphate (R01600, EC 2.7.1.2). Catalysed by glucokinase: glk.
- beta-D-Glucose => beta-D-Glucose 6-phosphate. Polyphosphate + beta-D-Glucose <=> Polyphosphate + beta-D-Glucose 6-phosphate (R02187, EC 2.7.1.63). Catalysed by polyphosphate glucokinase: J8C02_05990.
- alpha-D-Glucose 6-phosphate <=> beta-D-Glucose 6-phosphate (R02739, EC 5.3.1.9). Catalysed by transaldolase / glucose-6-phosphate isomerase: J8C02_06295.
- alpha-D-Glucose 6-phosphate <=> beta-D-Fructose 6-phosphate (R02740, EC 5.3.1.9). Catalysed by transaldolase / glucose-6-phosphate isomerase: J8C02_06295.
- D-Fructose 6-phosphate <=> D-Fructose 1,6-bisphosphate. Diphosphate + D-Fructose 6-phosphate <=> Orthophosphate + D-Fructose 1,6-bisphosphate (R00764, EC 2.7.1.90). Catalysed by ATP-dependent phosphofructokinase / diphosphate-dependent phosphofructokinase: J8C02_09295.
- Pyruvate <=> Phosphoenolpyruvate. ATP + Pyruvate + H2O <=> AMP + Phosphoenolpyruvate + Orthophosphate (R00199, EC 2.7.9.2). Catalysed by pyruvate, water dikinase: J8C02_13470.
- Pyruvate <=> Phosphoenolpyruvate. ATP + Pyruvate + Orthophosphate <=> AMP + Phosphoenolpyruvate + Diphosphate (R00206, EC 2.7.9.1). Catalysed by pyruvate, orthophosphate dikinase: J8C02_08060.
- Acetate => Acetyl-CoA. ATP + Acetate + CoA <=> AMP + Diphosphate + Acetyl-CoA (R00235, EC 6.2.1.1). Catalysed by acetyl-CoA synthetase: acs (J8C02_12905).
- Acetaldehyde <=> Acetate. Acetaldehyde + NAD+ + H2O <=> Acetate + NADH + H+ (R00710, EC 1.2.1.3). Catalysed by aldehyde dehydrogenase (NAD+): J8C02_13940.
- (S)-Lactate <=> Pyruvate. (S)-Lactate + NAD+ <=> Pyruvate + NADH + H+ (R00703, EC 1.1.1.27). Catalysed by L-lactate dehydrogenase: J8C02_01485.
- Ethanol <=> Acetaldehyde. Ethanol + NAD+ <=> Acetaldehyde + NADH + H+ (R00754, EC 1.1.1.1). Catalysed by alcohol dehydrogenase, propanol-preferring: adhP (J8C02_08125).

Name of this pathway: Glycolysis / Gluconeogenesis - Chloracidobacterium sp. MS 40/45
KEGG pathway chlo00010
Class: Metabolism > Carbohydrate metabolism

Glycolysis is the process of converting glucose into pyruvate and generating small amounts of ATP (energy) and NADH (reducing power). It is a central pathway that produces important precursor metabolites: six-carbon compounds of glucose-6P and fructose-6P and three-carbon compounds of glycerone-P, glyceraldehyde-3P, glycerate-3P, phosphoenolpyruvate, and pyruvate. Acetyl-CoA, another important precursor metabolite, is produced by oxidative decarboxylation of pyruvate. When the enzyme genes of this pathway are examined in completely sequenced genomes, the reaction steps of three-carbon compounds from glycerone-P to pyruvate form a conserved core module, which is found in almost all organisms and which sometimes contains operon structures in bacterial genomes. Gluconeogenesis is a synthesis pathway of glucose from noncarbohydrate precursors. It is essentially a reversal of glycolysis with minor variations of alternative paths.

## Modules complete in this genome
- Glycolysis, core module involving three-carbon compounds (M00002)
- Gluconeogenesis, oxaloacetate => fructose-6P (M00003)
- Glycolysis (Embden-Meyerhof pathway), glucose => pyruvate (M00001)
- Pyruvate oxidation, pyruvate => acetyl-CoA (M00307)
